A KEGG organism pathway
Organism: Leptolyngbya boryana (Prokaryotes > Bacteria > Cyanobacteriota > Leptolyngbya)
Genes are placed on KEGG's reference pathway by orthology. The organism may not use every step.

Reaction sequence 1
1) L-Aspartate => 4-Phospho-L-aspartate. ATP + L-Aspartate <=> ADP + 4-Phospho-L-aspartate (R00480, EC 2.7.2.4). Catalysed by aspartate kinase: LBWT_51500.
2) 4-Phospho-L-aspartate => L-Aspartate 4-semialdehyde. L-Aspartate 4-semialdehyde + Orthophosphate + NADP+ <=> 4-Phospho-L-aspartate + NADPH + H+ (R02291, EC 1.2.1.11). Catalysed by aspartate-semialdehyde dehydrogenase: LBWT_33120.
3) L-Aspartate 4-semialdehyde <=> L-Homoserine. L-Homoserine + NAD+ <=> L-Aspartate 4-semialdehyde + NADH + H+ (R01773, EC 1.1.1.3). Catalysed by homoserine dehydrogenase: LBWT_9630. Alternatively: L-Homoserine + NADP+ <=> L-Aspartate 4-semialdehyde + NADPH + H+ (R01775, EC 1.1.1.3). Catalysed by homoserine dehydrogenase: LBWT_9630.
4) L-Homoserine => O-Phospho-L-homoserine. ATP + L-Homoserine <=> ADP + O-Phospho-L-homoserine (R01771, EC 2.7.1.39). Catalysed by homoserine kinase: LBWT_6620.
5) O-Phospho-L-homoserine => L-Threonine. O-Phospho-L-homoserine + H2O <=> L-Threonine + Orthophosphate (R01466, EC 4.2.3.1). Catalysed by threonine synthase: LBWT_36170, LBWT_57540.

Reaction sequence 2
1) Glycine + Lipoylprotein <=> [Protein]-S8-aminomethyldihydrolipoyllysine + CO2 (R03425, EC 1.4.4.2). Catalysed by glycine cleavage system P protein (glycine dehydrogenase): LBWT_22740.
2) [Protein]-S8-aminomethyldihydrolipoyllysine + Tetrahydrofolate <=> Dihydrolipoylprotein + 5,10-Methylenetetrahydrofolate + Ammonia (R04125, EC 2.1.2.10). Catalysed by glycine cleavage system T protein (aminomethyltransferase): LBWT_22720.
3) Dihydrolipoylprotein => Lipoylprotein. Dihydrolipoylprotein + NAD+ <=> Lipoylprotein + NADH + H+ (R03815, EC 1.8.1.4). Catalysed by dihydrolipoyl dehydrogenase: LBWT_30110.
4) From the substrate of step 2: Glycine + Tetrahydrofolate => Ammonia + 5,10-Methylenetetrahydrofolate. Glycine + Tetrahydrofolate + NAD+ <=> 5,10-Methylenetetrahydrofolate + Ammonia + CO2 + NADH + H+ (R01221, EC 1.4.1.27). Catalysed by glycine cleavage system P protein (glycine dehydrogenase): LBWT_22740; dihydrolipoyl dehydrogenase: LBWT_30110; glycine cleavage system T protein (aminomethyltransferase): LBWT_22720; glycine cleavage system H protein: LBWT_22730.

Further reactions
  Glycine <=> L-Serine. 5,10-Methylenetetrahydrofolate + Glycine + H2O <=> Tetrahydrofolate + L-Serine (R00945, EC 2.1.2.1). Catalysed by glycine hydroxymethyltransferase: LBWT_32210.
  L-Serine => Pyruvate. L-Serine <=> Pyruvate + Ammonia (R00220, EC 4.3.1.19). Catalysed by threonine dehydratase: LBWT_37170.
  3-Phospho-D-glycerate <=> 3-Phosphonooxypyruvate. 3-Phospho-D-glycerate + NAD+ <=> 3-Phosphonooxypyruvate + NADH + H+ (R01513, EC 1.1.1.95). Catalysed by D-3-phosphoglycerate dehydrogenase / 2-oxoglutarate reductase: LBWT_2090.
  Glycine <=> L-2-Amino-3-oxobutanoic acid. Acetyl-CoA + Glycine <=> CoA + L-2-Amino-3-oxobutanoic acid (R00371, EC 2.3.1.29). Catalysed by glycine C-acetyltransferase: LBWT_41260.
  L-Threonine => 2-Oxobutanoate. L-Threonine <=> 2-Oxobutanoate + Ammonia (R00996, EC 4.3.1.19). Catalysed by threonine dehydratase: LBWT_37170.
  L-Serine => L-Tryptophan. L-Serine + Indoleglycerol phosphate <=> L-Tryptophan + D-Glyceraldehyde 3-phosphate + H2O (R02722, EC 4.2.1.20). Catalysed by tryptophan synthase alpha chain: LBWT_20950; tryptophan synthase beta chain: LBWT_42970.
  D-Glycerate => 3-Phospho-D-glycerate. ATP + D-Glycerate <=> ADP + 3-Phospho-D-glycerate (R01514, EC 2.7.1.31). Catalysed by D-glycerate 3-kinase: LBWT_31890.
  2-Phospho-D-glycerate <=> 3-Phospho-D-glycerate (R01518, EC 5.4.2.12). Catalysed by 2,3-bisphosphoglycerate-independent phosphoglycerate mutase: LBWT_17470.

Name of this pathway: Glycine, serine and threonine metabolism - Leptolyngbya boryana
KEGG pathway lbo00260
Class: Metabolism > Amino acid metabolism

Modules complete in this genome
  Threonine biosynthesis, aspartate => homoserine => threonine (M00018)
  Glycine cleavage system (M00621)
